Toluene degradation - Stakelama tenebrarum
KEGG pathway spzr00623
Organism: Stakelama tenebrarum (Prokaryotes > Bacteria > Alphaproteobacteria > Stakelama)
The steps and any description are KEGG's general ones. This genome's genes are matched to them by orthology.
Class: Metabolism > Xenobiotics biodegradation and metabolism

## Reactions
  3-Chloro-2-methyldienelactone => 3-Chloro-2-methylmaleylacetate. 3-Chloro-2-methyldienelactone + H2O <=> 3-Chloro-2-methylmaleylacetate (R09220, EC 3.1.1.45). Catalysed by carboxymethylenebutenolidase: G5C33_01200.
  2-Chloro-5-methyl-cis-dienelactone => 2-Chloro-5-methylmaleylacetate. 2-Chloro-5-methyl-cis-dienelactone + H2O <=> 2-Chloro-5-methylmaleylacetate (R09222, EC 3.1.1.45). Catalysed by carboxymethylenebutenolidase: G5C33_01200.
